Subunit: FOXD3
Organism: Homo sapiens

Predicted complexes listed under this subunit:
- DUS1L, FOXD3 [hu.MAP3]
- FOXD3, SLC45A1 [hu.MAP3]